# Dorso-ventral axis formation - Spodoptera litura (tobacco cutworm)
KEGG pathway sliu04320
Organism: Spodoptera litura (tobacco cutworm) (Eukaryotes > Animals > Insects > Lepidoptera)
Derived from the reference map by orthology, which does not show that the pathway is active here.
Class: Organismal Systems > Development and regeneration

## Interactions and regulation (reference wiring, genes placed by orthology)
  Key: -> activation, -| inhibition, => induced expression, =| repressed expression, --- binding, -+- dissociation, ..> indirect effect, -/- lost interaction, ... state change.
  aos -| Egfr
  Egfr -> drk
  Sos --- drk
  Ras85D --- drk
  Ras85D -> raf
  raf phosphorylates Dsor1
  Dsor1 phosphorylates rl
  rl phosphorylates pnt
  rl -| aop
  pnt -| br

## Genes
  Egfr (111361028): epidermal growth factor receptor isoform X1 [K04361; EC 2.7.10.1]
  drk (111359851): protein enhancer of sevenless 2B [K04364]
  Sos (111354733): protein son of sevenless [K03099]
  Ras85D (111354928): LOW QUALITY PROTEIN: GTPase HRas-like [K07827]
  raf (111357471): raf homolog serine/threonine-protein kinase phl isoform X1 [K04365; EC 2.7.11.1]
  Dsor1 (111354994): dual specificity mitogen-activated protein kinase kinase dSOR1 isoform X1 [K04368; EC 2.7.12.2]
  rl (111352172): mitogen-activated protein kinase 1 [K04371; EC 2.7.11.24]
  aop (111358312): ets DNA-binding protein pokkuri [K03211]
  pnt (111350294): ETS-like protein pointed isoform X1 [K02678]
  br (111364978): broad-complex core protein isoform X1 [K02174]
  aos (111355350): protein giant-lens [K02104]
  N (111351477): neurogenic locus Notch protein isoform X1 [K02599]
  _Bre3 (111358556): beta-1,4-mannosyltransferase egh [K02359; EC 2.4.1.-]
  111359277: beta-1,3-galactosyltransferase brn-like [K02175; EC 2.4.1.62, 2.4.1.-]
  111359853: beta-1,3-galactosyltransferase brn-like [K02175; EC 2.4.1.62, 2.4.1.-]
  orb (111356125): cytoplasmic polyadenylation element-binding protein 3 [K02602]
  orb2 (111358994): cytoplasmic polyadenylation element-binding protein 2 isoform X1 [K02602]
  aub (111348203): piwi-like protein Siwi [K02156]
  111348440: piwi-like protein Siwi isoform X1 [K02156]
  111350708: piwi-like protein Siwi [K02156]
  AGO3 (111353790): piwi-like protein Ago3 [K02156]
  sqd (111355894): RNA-binding protein squid isoform X1 [K03102]
  111348116: CUGBP Elav-like family member 1 isoform X1 [K02177]
  capu (111348159): uncharacterized protein LOC111348159 isoform X1 [K02184]
  spir (111352295): protein spire isoform X1 [K02098]
